Coenzyme A biosynthesis in Magnetospirillum fulvum

Class: Cofactor biosynthesis. Proteins placed by automatic annotation (unreviewed entries).

Sub-pathway: CoA from (R)-pantothenate
Step 1 of 5: pantothenate kinase (EC 2.7.1.33). Genes: coaX (SAMN04244559_01313, A0A1H6HAA5)
  (R)-pantothenate + ATP = (R)-4'-phosphopantothenate + ADP + H(+) [RHEA:16373]
Step 3 of 5: phosphopantothenoylcysteine decarboxylase (EC 4.1.1.36); phosphopantothenate--cysteine ligase (CTP) (EC 6.3.2.5). Genes: coaBC (SAMN04244559_00542, A0A1H6GVR6)
  N-[(R)-4-phosphopantothenoyl]-L-cysteine + H(+) = (R)-4'-phosphopantetheine + CO2 [RHEA:16793]
  (R)-4'-phosphopantothenate + L-cysteine + CTP = N-[(R)-4-phosphopantothenoyl]-L-cysteine + CMP + diphosphate + H(+) [RHEA:19397]
Step 4 of 5: pantetheine-phosphate adenylyltransferase (EC 2.7.7.3). Genes: coaD (SAMN04244559_00037, A0A1H6GN08)
  (R)-4'-phosphopantetheine + ATP + H(+) = 3'-dephospho-CoA + diphosphate [RHEA:19801]
Step 5 of 5: dephospho-CoA kinase (EC 2.7.1.24). Genes: coaE (SAMN04244559_00564, A0A1H6H084)
  3'-dephospho-CoA + ATP = ADP + CoA + H(+) [RHEA:18245]
